Sucrose metabolism in Planococcus donghaensis

Class: Glycan biosynthesis. Proteins placed by automatic annotation (unreviewed entries).

Other members. Genes: BCM40_12820 (A0A1C7EJY0)
